RNA processing > pre-mRNA splicing > U2-type-intron-specific major spliceosome > U4/U6 small nuclear ribonucleoprotein particle (snRNP) > protein factor (PRPF31)
Oryza sativa Kitaake, MapMan bin assignment (PLAZA 5.0)

Identifier: 16.2.1.3.3
Parent bin: RNA processing > pre-mRNA splicing > U2-type-intron-specific major spliceosome > U4/U6 small nuclear ribonucleoprotein particle (snRNP)

Genes assigned to this bin (3):
- OsKitaake02g320400
- OsKitaake04g219800
- OsKitaake07g029500
